L-homocysteine biosynthesis in Jaapia argillacea MUCL 33604

Class: Amino-acid biosynthesis. Proteins placed by automatic annotation (unreviewed entries).

Sub-pathway: L-homocysteine from S-adenosyl-L-homocysteine
Step 1 of 1: adenosylhomocysteinase (EC 3.13.2.1). Genes: JAAARDRAFT_32633 (A0A067PZV5)
  S-adenosyl-L-homocysteine + H2O = L-homocysteine + adenosine [RHEA:21708]
